CMP-3-deoxy-D-manno-octulosonate biosynthesis in Leptospirillum ferrodiazotrophum

Class: Nucleotide-sugar biosynthesis. Proteins placed by automatic annotation (unreviewed entries).

Sub-pathway: CMP-3-deoxy-D-manno-octulosonate from 3-deoxy-D-manno-octulosonate and CTP
Step 1 of 1: 3-deoxy-manno-octulosonate cytidylyltransferase (EC 2.7.7.38). Genes: kdsB (UBAL3_95950024, C6I0S5)
  3-deoxy-alpha-D-manno-oct-2-ulosonate + CTP = CMP-3-deoxy-beta-D-manno-octulosonate + diphosphate [RHEA:23448]
